Purine nucleoside salvage in Mycolicibacterium neoaurum VKM Ac-1815D

Class: Purine metabolism. Proteins placed by automatic annotation (unreviewed entries).

Member: purine-nucleoside phosphorylase (EC 2.4.2.1). Genes: D174_08025 (V5X7X9)
  a purine 2'-deoxy-D-ribonucleoside + phosphate = a purine nucleobase + 2-deoxy-alpha-D-ribose 1-phosphate [RHEA:36431]
